Glycolysis in Actinopolymorpha singaporensis DSM 22024

Genome GCF_900104745.1 (Actinomycetota); 11 of 18 orthologous groups present.

- Pgi, Glucose-6-phosphate isomerase (COG0166; EC 5.3.1.9): BLU27_RS24745 (WP_092656018.1, 539 aa)
  alpha-D-glucose 6-phosphate = beta-D-fructose 6-phosphate
- PfkA, 6-phosphofructokinase, ATP- or PPi-dependent (COG0205; EC 2.7.1.11;EC 2.7.1.90): BLU27_RS23850 (WP_092655873.1, 341 aa)
  beta-D-fructose 6-phosphate + ATP = beta-D-fructose 1,6-bisphosphate + ADP + H(+); beta-D-fructose 6-phosphate + diphosphate = beta-D-fructose 1,6-bisphosphate + phosphate + H(+)
- RbsK, 6-phosphofructokinase, ribokinase family (COG0524; EC 2.7.1.11): BLU27_RS01280 (WP_092649778.1, 315 aa), BLU27_RS01845 (WP_092649961.1, 318 aa), BLU27_RS05155 (WP_092651032.1, 298 aa), BLU27_RS12685 (WP_092653535.1, 311 aa), BLU27_RS21925 (WP_092655568.1, 395 aa), BLU27_RS22010 (WP_092655582.1, 306 aa), BLU27_RS22465 (WP_157728759.1, 342 aa), BLU27_RS23965 (WP_277869254.1, 314 aa), BLU27_RS24110 (WP_092655912.1, 333 aa), BLU27_RS27540 (WP_197681600.1, 281 aa)
  beta-D-fructose 6-phosphate + ATP = beta-D-fructose 1,6-bisphosphate + ADP + H(+)
- Fba, Fructose bisphosphate aldolase, class II (COG0191; EC 4.1.2.13): BLU27_RS01500 (WP_092649849.1, 278 aa), BLU27_RS02595 (WP_092650205.1, 341 aa)
  beta-D-fructose 1,6-bisphosphate = D-glyceraldehyde 3-phosphate + dihydroxyacetone phosphate
- FbaB, Fructose bisphosphate aldolase, class IA (COG1830; EC 4.1.2.13): BLU27_RS20685 (WP_092655314.1, 297 aa), BLU27_RS23960 (WP_241827610.1, 349 aa)
  beta-D-fructose 1,6-bisphosphate = D-glyceraldehyde 3-phosphate + dihydroxyacetone phosphate
- TpiA, Triosephosphate isomerase (COG0149; EC 5.3.1.1): BLU27_RS22125 (WP_241828045.1, 258 aa)
  D-glyceraldehyde 3-phosphate = dihydroxyacetone phosphate
- GapA, Glyceraldehyde-3-phosphate dehydrogenase (COG0057; EC 1.2.1.12): BLU27_RS22135 (WP_092655597.1, 340 aa)
  D-glyceraldehyde 3-phosphate + phosphate + NAD(+) = (2R)-3-phospho-glyceroyl phosphate + NADH + H(+)
- Pgk, 3-phosphoglycerate kinase (COG0126; EC 2.7.2.3): BLU27_RS22130 (WP_092658048.1, 393 aa)
  (2R)-3-phosphoglycerate + ATP = (2R)-3-phospho-glyceroyl phosphate + ADP
- GpmA, Phosphoglycerate mutase, BPG-dependent (COG0588; EC 5.4.2.11): BLU27_RS02350 (WP_092650128.1, 251 aa)
  (2R)-2-phosphoglycerate = (2R)-3-phosphoglycerate
- Eno, Enolase (COG0148; EC 4.2.1.11): BLU27_RS00040 (WP_092649366.1, 429 aa), BLU27_RS22790 (WP_092655705.1, 447 aa)
  (2R)-2-phosphoglycerate = phosphoenolpyruvate + H2O
- PykF, Pyruvate kinase (COG0469; EC 2.7.1.40): BLU27_RS23285 (WP_092655780.1, 480 aa)
  pyruvate + ATP = phosphoenolpyruvate + ADP + H(+)
Not found in this genome: Glk (COG0837), Hxk (COG5026), OxdD (COG2140), Pfk2 (COG4809), Fba1 (COG3588), GpmI (COG0696), ApgM (COG3635)
